Chorismate biosynthesis in Legionella drozanskii LLAP-1

Class: Metabolic intermediate biosynthesis. Proteins placed by automatic annotation (unreviewed entries).

Sub-pathway: chorismate from D-erythrose 4-phosphate and phosphoenolpyruvate
Step 2 of 7: 3-dehydroquinate synthase (EC 4.2.3.4). Genes: aroB (Ldro_1985, A0A0W0SR07)
  7-phospho-2-dehydro-3-deoxy-D-arabino-heptonate = 3-dehydroquinate + phosphate [RHEA:21968]
Step 3 of 7: 3-dehydroquinate dehydratase (EC 4.2.1.10). Genes: aroQ (Ldro_2470, A0A0W0SSB6)
  3-dehydroquinate = 3-dehydroshikimate + H2O [RHEA:21096]
Step 4 of 7: shikimate dehydrogenase (NADP(+)) (EC 1.1.1.25). Genes: aroE (Ldro_1608, A0A0W0SYH3)
  shikimate + NADP(+) = 3-dehydroshikimate + NADPH + H(+) [RHEA:17737]
Step 5 of 7: shikimate kinase (EC 2.7.1.71). Genes: aroK (Ldro_1986, A0A0W0SR06), aroK (Ldro_0530, A0A0W0TC27), aroK (Ldro_0191, A0A0W0TE12)
  shikimate + ATP = 3-phosphoshikimate + ADP + H(+) [RHEA:13121]
Step 6 of 7: 3-phosphoshikimate 1-carboxyvinyltransferase (EC 2.5.1.19). Genes: aroA (Ldro_0358, A0A0W0TBN1)
  3-phosphoshikimate + phosphoenolpyruvate = 5-O-(1-carboxyvinyl)-3-phosphoshikimate + phosphate [RHEA:21256]
Step 7 of 7: chorismate synthase (EC 4.2.3.5). Genes: aroC (Ldro_2341, A0A0W0SRN0)
  5-O-(1-carboxyvinyl)-3-phosphoshikimate = chorismate + phosphate [RHEA:21020]
